Organism: Apostichopus japonicus. Proteins placed by automatic annotation (unreviewed entries).

Member: cholesterol 7-desaturase (EC 1.14.19.21). Genes: BSL78_15164 (A0A2G8KIY4)
  cholesterol + NADH + O2 + H(+) = 7-dehydrocholesterol + NAD(+) + 2 H2O [RHEA:51644]
  cholesterol + NADPH + O2 + H(+) = 7-dehydrocholesterol + NADP(+) + 2 H2O [RHEA:45024]

Pathway: dafachronic acid biosynthesis (steroid hormone biosynthesis) in Apostichopus japonicus.
